Organism: Schrenkiella parvula
Source: MapMan bin assignment (PLAZA 5.0)

Genes assigned to this bin (1):
- Sp6g02280

MapMan bin: Protein biosynthesis > ribosome biogenesis > small ribosomal subunit (SSU) > SSU processome > pre-40S ribosomal subunit nuclear assembly > assembly factor (UTP14)
Identifier: 17.1.3.2.1.11
Parent bin: Protein biosynthesis > ribosome biogenesis > small ribosomal subunit (SSU) > SSU processome > pre-40S ribosomal subunit nuclear assembly
